Organism: Coffea canephora
Source: MapMan bin assignment (PLAZA 5.0)

Genes assigned to this bin (2):
- Cc07_g13290
- Cc04_g05960

MapMan bin: Nutrient uptake > nitrogen assimilation > ammonium assimilation > glutamine synthetase activities > cytosolic glutamine synthetase (GLN1)
Identifier: 25.1.4.1.1
Parent bin: Nutrient uptake > nitrogen assimilation > ammonium assimilation > glutamine synthetase activities
